Glutathione biosynthesis in Malassezia vespertilionis

Class: Sulfur metabolism. Proteins placed by automatic annotation (unreviewed entries).

Sub-pathway: glutathione from L-cysteine and L-glutamate
Step 1 of 2: glutamate--cysteine ligase (EC 6.3.2.2). Genes: MVES_001621 (A0A2N1JCN7)
  L-cysteine + L-glutamate + ATP = gamma-L-glutamyl-L-cysteine + ADP + phosphate + H(+) [RHEA:13285]

Not placed at a step:
Member. Genes: RVB2 (MVES_001927, A0A2N1JBQ9)
  ATP + H2O = ADP + phosphate + H(+) [RHEA:13065]
